EMBL GEMs Streptomyces sulphureus DSM 40104: Oxidative Phosphorylation
Organism: Streptomyces sulphureus DSM 40104
14 reactions and 26 genes.
The model file names no subsystems; reactions are grouped by the subsystem or pathway that their identifiers have in BiGG, VMH, KEGG or MetaCyc, so a group may be only a fragment of its pathway.

1. Glucose dehydrogenase (ubiquinone-8 as acceptor) (periplasm) (GLCDpp)
   Ubiquinone-8 [cytosol] + D-Glucose [periplasm] + H2O [periplasm] → Ubiquinol-8 [cytosol] + D-Gluconate [periplasm] + H+ [periplasm]
   Genes: WP_019544810.1 or WP_019546380.1

2. L-Lactate dehydrogenase (ubiquinone) (L_LACD2), EC 1.1.2.3
   L-Lactate + Ubiquinone-8 → Pyruvate + Ubiquinol-8  (cytosol)
   Genes: WP_019546225.1 and WP_019546226.1 and WP_019546227.1

3. Pyruvate oxidase (POX)
   H2O + Pyruvate + Ubiquinone-8 → Acetate + CO2 + Ubiquinol-8  (cytosol)
   Genes: WP_019546160.1

4. NADH dehydrogenase (ubiquinone-8 ) (NADH5)
   H+ + NADH + Ubiquinone-8 → NAD+ + Ubiquinol-8  (cytosol)
   Genes: WP_019547117.1 or WP_019548265.1

5. NADPH Quinone Reductase (Ubiquinone-8) (NADPHQR2)
   H+ + NADPH + Ubiquinone-8 → NADP+ + Ubiquinol-8  (cytosol)
   Genes: WP_019549234.1 or WP_026328035.1

6. Nitrate reductase (Ubiquinol-8) (NO3R1)
   2 H+ [cytosol] + Nitrate [cytosol] + Ubiquinol-8 [cytosol] → H2O [cytosol] + Nitrite [cytosol] + Ubiquinone-8 [cytosol] + 2 H+ [extracellular space]
   Genes: WP_019544030.1 and WP_019544031.1 and WP_019544033.1 and WP_019548244.1

7. QRr
   H+ + NADPH + Ubiquinone → NADP+ + Ubiquinol  (cytosol)
   Genes: WP_019547700.1

8. Thioredoxin reductase (NADPH) (TRDR), EC 1.8.1.9
   H+ + NADPH + Oxidized thioredoxin → NADP+ + Reduced thioredoxin  (cytosol)
   Genes: WP_016907870.1 or WP_019544658.1 or WP_019548111.1

9. CYO1a
   2 H+ [cytosol] + 2 Ferricytochrome c [cytosol] + Ubiquinol [cytosol] → 2 H+ [extracellular space] + 2 Ferrocytochrome c C42H53FeN8O6S2 [cytosol] + Ubiquinone [cytosol]
   Genes: WP_016906925.1 and WP_019545841.1 and WP_026328288.1

10. CYO1b
   0.5 O2 + 2 Ferrocytochrome c C42H53FeN8O6S2 → H2O + 2 Ferricytochrome c  (cytosol)
   Genes: WP_019545843.1 and WP_019545847.1 and WP_019545848.1 and WP_026328248.1

11. L-Lactate dehydrogenase (menaquinone) (L_LACD3), EC 1.1.2.3
   L-Lactate + Menaquinone 8 → Menaquinol 8 + Pyruvate  (cytosol)
   Genes: WP_019546225.1 and WP_019546226.1 and WP_019546227.1

12. Nitrate reductase (Menaquinol-8) (NO3R2)
   2 H+ [cytosol] + Menaquinol 8 [cytosol] + Nitrate [cytosol] → H2O [cytosol] + Menaquinone 8 [cytosol] + Nitrite [cytosol] + 2 H+ [extracellular space]
   Genes: WP_019544030.1 and WP_019544031.1 and WP_019544033.1 and WP_019548244.1

13. NADH dehydrogenase (menaquinone-8 & 0 protons) (NADH10)
   H+ + Menaquinone 8 + NADH → Menaquinol 8 + NAD+  (cytosol)
   Genes: WP_019545959.1

14. NADPH Quinone Reductase (Menaquinone-8) (NADPHQR3)
   H+ + Menaquinone 8 + NADPH → Menaquinol 8 + NADP+  (cytosol)
   Genes: WP_019545959.1

Genes: WP_016906925.1, WP_019545841.1, WP_026328288.1, WP_019545843.1, WP_019545847.1, WP_019545848.1, WP_026328248.1, WP_019544810.1, WP_019546380.1, WP_019546225.1, WP_019546226.1, WP_019546227.1, WP_019545959.1, WP_019547117.1, WP_019548265.1, WP_019549234.1, WP_026328035.1, WP_019544030.1, WP_019544031.1, WP_019544033.1, WP_019548244.1, WP_019546160.1, WP_019547700.1, WP_016907870.1, WP_019544658.1, WP_019548111.1